Clusters of the STRING functional association network
Organism: Roseomonas rosea

Transposase DDE domain, and Putative transposase IS4/IS5 family: SHK31530.1 (Transposase); SHK31560.1 (Transposase); SHK40322.1 (Transposase); SHK40354.1 (Transposase DDE domain-containing protein); SHK41855.1 (Transposase)
DDE transposase sub-family, and Transposase activity: SHI66128.1 (Transposase DDE domain-containing protein); SHI74680.1 (Transposase domain); SHJ61379.1 (Transposase DDE domain-containing protein); SHJ83078.1 (Hypothetical protein); SHJ97785.1 (Hypothetical protein); SHK03259.1 (Transposase DDE domain-containing protein); SHK17704.1 (Hypothetical protein); SHK22646.1 (Transposase domain); SHK38967.1 (Transposase domain); SHK48777.1 (Transposase DDE domain-containing protein)
DDE transposase sub-family, and Transposase InsH, N-terminal: SHI74680.1 (Transposase domain); SHJ61379.1 (Transposase DDE domain-containing protein); SHJ97785.1 (Hypothetical protein); SHK38967.1 (Transposase domain); SHK48777.1 (Transposase DDE domain-containing protein)
Mixed, incl. Antimicrobial, and TPR repeat: SHJ67213.1 (Hypothetical protein); SHJ67245.1 (Hypothetical protein); SHJ67276.1 (Hypothetical protein); SHJ67287.1 (Hypothetical protein); SHJ67320.1 (Hypothetical protein); SHJ67359.1 (Lysozyme); SHK39429.1 (Hypothetical protein); SHK39452.1 (Hypothetical protein); SHK39486.1 (Hypothetical protein); SHK39525.1 (Hypothetical protein); SHK49800.1 (Lysozyme); SHK49825.1 (Hypothetical protein); SHK49857.1 (Hypothetical protein)
Mixed, incl. Antimicrobial: SHJ67245.1 (Hypothetical protein); SHJ67276.1 (Hypothetical protein); SHJ67287.1 (Hypothetical protein); SHJ67320.1 (Hypothetical protein); SHJ67359.1 (Lysozyme)
Mostly uncharacterized, incl. Pfam phage integrase family: SHK23567.1 (Phage integrase family protein); SHK23597.1 (Hypothetical protein); SHK23623.1 (Hypothetical protein); SHK23653.1 (Hypothetical protein); SHK23678.1 (Hypothetical protein); SHK23707.1 (Hypothetical protein); SHK23731.1 (Hypothetical protein); SHK23754.1 (Hypothetical protein); SHK23780.1 (Hypothetical protein); SHK23802.1 (Hypothetical protein); SHK23826.1 (Hypothetical protein); SHK23846.1 (Hypothetical protein)
Mostly uncharacterized, incl. Pfam phage integrase family: SHK23567.1 (Phage integrase family protein); SHK23597.1 (Hypothetical protein); SHK23623.1 (Hypothetical protein); SHK23653.1 (Hypothetical protein); SHK23678.1 (Hypothetical protein); SHK23707.1 (Hypothetical protein); SHK23731.1 (Hypothetical protein)
Uncharacterized: SHK23754.1 (Hypothetical protein); SHK23780.1 (Hypothetical protein); SHK23802.1 (Hypothetical protein); SHK23826.1 (Hypothetical protein); SHK23846.1 (Hypothetical protein)
